# Steroid degradation - Pseudomyxococcus hansupus
KEGG pathway mym00984
Organism: Pseudomyxococcus hansupus (Prokaryotes > Bacteria > Myxococcota > Pseudomyxococcus)
Derived from the reference map by orthology, which does not show that the pathway is active here.
Only part of this genome's gene assignments is listed here.
Class: Metabolism > Xenobiotics biodegradation and metabolism

## Reactions
Cholesterol => Cholest-4-en-3-one. Cholesterol + Oxygen <=> Cholest-4-en-3-one + Hydrogen peroxide (R01459, EC 1.1.3.6). Catalysed by cholesterol oxidase: A176_001706, A176_003096, A176_003097, A176_005478.
3-[(3aS,4S,5R,7aS)-5-Hydroxy-7a-methyl-1-oxooctahydro-1H-inden-4-yl]-3-oxopropanoyl-CoA => Acetyl-CoA + (3aS,4S,5R,7aS)-5-Hydroxy-7a-methyl-1-oxooctahydro-1H-indene-4-carboxyl-CoA. 3-[(3aS,4S,5R,7aS)-5-Hydroxy-7a-methyl-1-oxooctahydro-1H-inden-4-yl]-3-oxopropanoyl-CoA + CoA <=> (3aS,4S,5R,7aS)-5-Hydroxy-7a-methyl-1-oxooctahydro-1H-indene-4-carboxyl-CoA + Acetyl-CoA (R13479, EC 2.3.1.16). Catalysed by acetyl-CoA acyltransferase: A176_001537, A176_001740.
9-Carboxy-6-methyl-3,7-dioxononanoyl-CoA => Acetyl-CoA + 7-Carboxy-4-methyl-5-oxoheptanoyl-CoA. 9-Carboxy-6-methyl-3,7-dioxononanoyl-CoA + CoA <=> 7-Carboxy-4-methyl-5-oxoheptanoyl-CoA + Acetyl-CoA (R13483, EC 2.3.1.16). Catalysed by acetyl-CoA acyltransferase: A176_001537, A176_001740.
3,24-Dioxocholest-4-en-26-oyl-CoA => Propanoyl-CoA + 3-Oxochol-4-en-24-oyl-CoA. 3,24-Dioxocholest-4-en-26-oyl-CoA + CoA <=> 3-Oxochol-4-en-24-oyl-CoA + Propanoyl-CoA (R13467, EC 2.3.1.16). Catalysed by acetyl-CoA acyltransferase: A176_001537, A176_001740.
3,22-Dioxochol-4-en-24-oyl-CoA => Acetyl-CoA + 3-Oxopregnene-20-carboxyl-CoA. 3,22-Dioxochol-4-en-24-oyl-CoA + CoA <=> 3-Oxopregnene-20-carboxyl-CoA + Acetyl-CoA (R13471, EC 2.3.1.16). Catalysed by acetyl-CoA acyltransferase: A176_001537, A176_001740.
